pyrimidine ribonucleotides interconversion

Organism: Cucumis melo
Source: MuskmelonCyc enzyme list, placed on PMN pathways by enzyme name (computationally predicted pathway/genome database)

Steps:
1. 2 H2O + UTP => 2 H+ + 2 phosphate + UMP (EC 3.6.1.5; RXN-12199)
   no enzyme is linked to this step in the database
   follows step 5
2. UDP + H2O => phosphate + UMP + H+ (EC 3.6.1.6; RXN-12197)
   no enzyme is linked to this step in the database
   follows step 3
3. ATP + UMP => ADP + UDP (EC 2.7.4.22, 2.7.4.14; RXN-12002)
   enzyme: UMP kinase, encoded by MELO3C008043.2, MELO3C022463.2, MELO3C009423.2, MELO3C006256.2, MELO3C006822.2
   follows step 1
4. H2O + UTP => H+ + phosphate + UDP (EC 3.6.1.15; RXN-12196)
   no enzyme is linked to this step in the database
   follows step 5
5. ATP + UDP => ADP + UTP (EC 2.7.4.6; UDPKIN-RXN)
   no enzyme is linked to this step in the database
   follows step 3
6. ATP + UTP + L-glutamine + H2O => 2 H+ + ADP + phosphate + CTP + L-glutamate (EC 6.3.4.2; CTPSYN-RXN)
   enzyme: CTP synthetase, encoded by MELO3C006993.2, MELO3C012572.2, MELO3C015940.2
7. H2O + CTP => H+ + phosphate + CDP (EC 3.6.1.15; RXN-12195)
   no enzyme is linked to this step in the database
8. ADP + CTP => ATP + CDP (EC 2.7.4.6; CDPKIN-RXN)
   no enzyme is linked to this step in the database
   follows step 6
9. CDP + H2O => phosphate + CMP + H+ (EC 3.6.1.6; RXN-12198)
   no enzyme is linked to this step in the database
   follows step 7, 11
10. 2 H2O + CTP => 2 H+ + 2 phosphate + CMP (EC 3.6.1.5; RXN-12200)
   no enzyme is linked to this step in the database
   follows step 6
11. ATP + CMP <=> ADP + CDP (EC 2.7.4.14, 2.7.4.25; RXN-11832)
   enzyme: CMP kinase, encoded by MELO3C022463.2, MELO3C006256.2, MELO3C006822.2
   follows step 9

Genes (8): MELO3C008043.2, MELO3C022463.2, MELO3C009423.2, MELO3C006256.2, MELO3C006822.2, MELO3C006993.2, MELO3C012572.2, MELO3C015940.2

Identifier: PWY-5687
Synonyms: pyrimidine biosynthesis
Pathway class: Pyrimidine Nucleotide Biosynthesis
Linked pathways: UMP -> UMP biosynthesis I

Summary (from the reference record of this pathway):
General Background Pyrimidine and purine nucleotides represent fundamental compounds central to both primary metabolism and many aspects of secondary plant metabolism. Involved in many cellular processes, pyrimidines are considered of vital importance for growth, development and reproduction [PMID 16669783, 9576794]. The de novo biosynthesis of pyrimidine ribonucleotides gives rise to uridine-5'-phosphate (UMP) from which all other pyrimidines within the cell are derived. Further phosphotransfer and nucleotide modification reactions (illustrated in this pathway) convert the monophosphate to diphosphate and triphosphate nucleotides. UDP is of special importance as it serves as a glycosyl carrier in a plethora of reactions involved in many primary and secondary metabolism pathways. About This Pathway The pyrimidine nucleotide metabolism enclosing phosphotransfer and nucleotide modification routes appears to connect to a network of interacting metabolic pathways involved in growth and development which is not well understood [PMID 15561724]. The first enzyme of the pathway, uridylate kinase, catalyzes the phosphorylation of UMP to form UDP. The enzyme from plants catalyzes both the formation of UDP and CDP from their corresponding monophosphates, and was thus named UMP/CMP kinase [PMID 15604701]. The conserved glycine-rich sequence GGPG(S/A)GK, a hallmark for all eukaryotic monophosphokinases [PMID 17143579], has been found of significant importance for ATP binding and enzyme catalysis [PMID 1303803]. The next enzyme in the pathway, nucleoside diphosphate kinase (NDK), catalyzes a reaction in which the terminal phosphate of a nucleoside-triphosphate is transferred to a nucleoside-diphosphate - in this case, the transfer of a phosphate from ATP to UDP, forming UTP. The enzyme has a broad substrate specificity, and is involved in the biosynthesis of several nucleoside-triphosphates, including formation of CTP from CDP. In Arabidopsis thaliana the enzyme is encoded by a small gene family and has been demonstrated to mediate polar auxin transport in plants [PMID 15927941] and interact with other proteins conferring stress tolerance [PMID 12506203]. Interconversion between thymidine and cytidine nucleosides is made possible by the glutamine (or ammonia)-dependnet enzyme CTP synthetase.
